Human immunodeficiency virus 1 infection - Vicugna pacos (alpaca)
KEGG pathway vpc05170
Organism: Vicugna pacos (alpaca) (Eukaryotes > Animals > Mammals > Artiodactyla)
Projected from a reference pathway through KEGG orthologs, so not all of it need apply to this organism.
Class: Human Diseases > Infectious disease: viral

Human immunodeficiency virus type 1 (HIV-1) , the causative agent of AIDS (acquired immunodeficiency syndrome), is a lentivirus belonging to the Retroviridae family. The primary cell surface receptor for HIV-1, the CD4 protein, and the co-receptor for HIV-1, either CCR5 or CXCR4, are found on macrophages and T lymphocytes. At the earliest step, sequential binding of virus envelope (Env) glycoprotein gp120 to CD4 and the co-receptor CCR5 or CXCR4 facilitates HIV-1 entry and has the potential to trigger critical signaling that may favor viral replication. At advanced stages of the disease, HIV-1 infection results in dramatic induction of T-cell (CD4+ T and CD8+ T cell) apoptosis both in infected and uninfected bystander T cells, a hallmark of HIV-1 pathogenesis. On the contrary, macrophages are resistant to the cytopathic effect of HIV-1 and produce virus for longer periods of time.

Interactions and regulation (reference wiring, genes placed by orthology)
Key: -> activation, -| inhibition, => induced expression, =| repressed expression, --- binding, -+- dissociation, ..> indirect effect, -/- lost interaction, ... state change.
BTRC group (BTRC, FBXW11, SKP1, CUL1, RBX1) -| CD4 (ubiquitination)
CXCR4 -> GNAI3 group (GNAI3, GNAI2, GNAI1, GNAO1); GNA11/102536841 [GNAQ]; GNB1 group (GNB1, GNB2, GNB3, GNB4, GNB5, GNG2, GNG3, GNG4, GNG5, GNG10, GNG11, GNG12, GNG14, GNG13, GNGT1, GNGT2)
CXCR4 -> TNF (indirect effect)
GNAI3 group -> PIK3CD group (PIK3CD, PIK3CB, PIK3CA, PIK3R1, PIK3R3, PIK3R2)
PIK3CD group -> PTK2; HRAS/KRAS/NRAS
PIK3CD group -> Phosphatidylinositol-3,4,5-trisphosphate
Phosphatidylinositol-3,4,5-trisphosphate -> AKT1/AKT3/AKT2
AKT1/AKT3/AKT2 -| BAD (phosphorylation)
AKT1/AKT3/AKT2 -> MTOR; NFKB1/RELA (indirect effect)
MTOR -> RPS6KB1/RPS6KB2 (phosphorylation)
NFKB1/RELA -> FOS/JUN (indirect effect)
PTK2 -> PTK2B
PTK2B --- PXN/102532940 [PXN]; CRKL/CRK
HRAS/KRAS/NRAS -> RAF1
RAF1 -> MAP2K1/MAP2K2 (phosphorylation)
MAP2K1/MAP2K2 -> MAPK1/MAPK3 (phosphorylation)
GNA11/102536841 [GNAQ] -> PLCG1/PLCG2
PLCG1/PLCG2 -> D-myo-Inositol 1,4,5-trisphosphate; Diacylglycerol
Diacylglycerol -> PRKCA/PRKCB/PRKCG (indirect effect)
D-myo-Inositol 1,4,5-trisphosphate -> ITPR1/ITPR2/ITPR3
TNF -> TNFRSF1B
TNFRSF1B -| BCL2L1 (indirect effect)
GNB1 group -> RAC1/RAC2/RAC3
RAC1/RAC2/RAC3 -> PAK1 group (PAK1, PAK2, PAK3, PAK4, PAK5, PAK6)
PAK1 group -> LIMK1/LIMK2
LIMK1/LIMK2 -> CFL1/CFL2
102534719 [CCR5] -> GNAI3 group; GNA11/102536841 [GNAQ]; GNB1 group
102534719 [CCR5] -> TNF (indirect effect)
Calcium cation -> CALM2 group (CALM2, CALM3, CALM1, CALML5, CALML4, 102532310 [CALM]); PRKCA/PRKCB/PRKCG
CALM2 group --- PPP3CA group (PPP3CA, PPP3CB, PPP3CC, PPP3R2)
PPP3CA group -> NFATC1 group (NFATC1, NFATC2, NFATC3, NFATC4) (dephosphorylation)
TLR2 -> MYD88
MYD88 -> the complex of IRAK1 + IRAK4
the complex of IRAK1 + IRAK4 -> TRAF6
TRAF6 -> the complex of MAP3K7 + TAB1 + TAB2
the complex of MAP3K7 + TAB1 + TAB2 -> CHUK/IKBKB/IKBKG
the complex of MAP3K7 + TAB1 + TAB2 -> MAPK1/MAPK3; MAPK12 group (MAPK12, MAPK11, MAPK14, MAPK13); MAPK8/MAPK10/MAPK9 (indirect effect)
MAPK12 group -> FOS/JUN
FOS/JUN => TNF
TLR4 -> MYD88
NFKB1/RELA => 102539757 [IFNA] group (102539757 [IFNA], 102540000 [IFNA], 102544554 [IFNA], 116280218 [IFNA]); IFNB1; TNF
CGAS -> Cyclic GMP-AMP
Cyclic GMP-AMP -> STING1
STING1 -> TBK1
TBK1 -> IRF3 (phosphorylation)
IRF3 => 102539757 [IFNA] group; IFNB1; 102529953 [APOBEC3]; SAMHD1; 102533904 [TRIM5]; BST2
TNF -> TNFRSF1A
TNFRSF1A -> the complex of RIPK1 + TRADD + TRAF5; TRADD
TRADD -> CASP8
CASP8 -> CASP3; BID
BID -> BAX; BAK1
BAK1 -> CYCS/102534683 [CYC]
CYCS/102534683 [CYC] -> CASP9
CASP9 -> CASP3
BAX -> CYCS/102534683 [CYC]
the complex of RIPK1 + TRADD + TRAF5 + TRAF2 -> CHUK/IKBKB/IKBKG; MAP2K3/MAP2K6; MAP2K7
MAP2K7 -> MAPK8/MAPK10/MAPK9 (phosphorylation)
MAPK8/MAPK10/MAPK9 -> FOS/JUN
MAP2K3/MAP2K6 -> MAPK12 group (phosphorylation)
FASLG -> FAS
FAS -> TRADD
BAD -| BCL2
BCL2 -| BAX; BAK1
the complex of CUL4A/CUL4B + DDB1 + DCAF1 -> ATR (indirect effect)
ATR -> CHEK1 (phosphorylation)
CHEK1 -> WEE1/WEE2 (phosphorylation)
CHEK1 -| CDC25C (phosphorylation)
CDC25C -> CDK1 (dephosphorylation)
WEE1/WEE2 -| CDK1 (phosphorylation)
CD3E group (CD3E, CD3G, CD3D, CD247, 116278047 [TRAV], 116280840 [TRAV]) -| FASLG (indirect effect)
the complex of TAP1/TAP2 + TAPBP --- the complex of PDIA3 + CALR
the complex of PDIA3 + CALR --- 102531552 [MHC1] group (102531552 [MHC1], 102541118 [MHC1], 102541374 [MHC1], 102541718 [MHC1], 102542278 [MHC1], 102542512 [MHC1], 102543520 [MHC1], 102545610 [MHC1], 102545865 [MHC1])
102531552 [MHC1] group --- B2M
102531552 [MHC1] group ... 102531552 [MHC1] group
102531552 [MHC1] group --- AP1B1 group (AP1B1, AP1G2, AP1G1, AP1M2, AP1M1, AP1S1, AP1S2, AP1S3)
the complex of ELOB/102531002 [ELOB] + CUL5 + ELOC + RNF7 -> 102529953 [APOBEC3] (ubiquitination)

Genes
PIK3CD (102524821): phosphatidylinositol 4,5-bisphosphate 3-kinase catalytic subunit delta isoform [K00922; EC 2.7.1.153]
PIK3CB (102540289): phosphatidylinositol 4,5-bisphosphate 3-kinase catalytic subunit beta isoform [K00922; EC 2.7.1.153]
PIK3CA (102543068): phosphatidylinositol 4,5-bisphosphate 3-kinase catalytic subunit alpha isoform [K00922; EC 2.7.1.153]
PLCG1 (102542680): 1-phosphatidylinositol 4,5-bisphosphate phosphodiesterase gamma-1 isoform X1 [K01116; EC 3.1.4.11]
CDK1 (102525632): cyclin-dependent kinase 1 [K02087; EC 2.7.11.22, 2.7.11.23]
BAD (102538813): bcl2-associated agonist of cell death isoform X2 [K02158]
BAX (102543566): apoptosis regulator BAX isoform X1 [K02159]
BCL2 (102538080): apoptosis regulator Bcl-2 [K02161]
CALM2 (102531096): calmodulin-2 [K02183]
102532310: calmodulin-like [K02183]
CALM3 (102533842): calmodulin-3 [K02183]
CALM1 (102539425): calmodulin-1 [K02183]
CALML5 (102542241): calmodulin-like protein 5 [K02183]
CALML4 (102544854): LOW QUALITY PROTEIN: calmodulin-like protein 4 [K02183]
CASP3 (102541258): caspase-3 [K02187; EC 3.4.22.56]
CHEK1 (102526561): serine/threonine-protein kinase Chk1 [K02216; EC 2.7.11.1]
NFKB1 (102532161): nuclear factor NF-kappa-B p105 subunit isoform X1 [K02580]
PIK3R1 (102532395): phosphatidylinositol 3-kinase regulatory subunit alpha isoform X1 [K02649]
PIK3R3 (102536225): phosphoinositide-3-kinase regulatory subunit alpha/beta/delta [K02649]
PIK3R2 (102536302): phosphatidylinositol 3-kinase regulatory subunit beta [K02649]
PRKCA (102541926): protein kinase C alpha type isoform X2 [K02677; EC 2.7.11.13]
HRAS (102525363): GTPase HRas isoform X1 [K02833]
RIPK1 (102534952): receptor-interacting serine/threonine-protein kinase 1 isoform X6 [K02861; EC 2.7.11.1]
SKP1 (102537329): S-phase kinase-associated protein 1 [K03094]
TNF (102541924): tumor necrosis factor [K03156]
TNFRSF1A (102544341): tumor necrosis factor receptor superfamily member 1A [K03158]
TRADD (102526687): tumor necrosis factor receptor type 1-associated DEATH domain protein [K03171]
TRAF2 (102537793): TNF receptor-associated factor 2 [K03173; EC 2.3.2.27]
TRAF6 (102540938): TNF receptor-associated factor 6 [K03175; EC 2.3.2.27]
CUL1 (102525911): cullin 1 [K03347]
BTRC (102528542): F-box and WD-40 domain protein 1/11 [K03362]
FBXW11 (102539625): F-box and WD-40 domain protein 1/11 [K03362]
RBX1 (102535913): E3 ubiquitin-protein ligase RBX1 [K03868; EC 2.3.2.32]
ELOC (102540948): elongin-C [K03872]
102531002: elongin-B-like [K03873]
ELOB (116284127): elongin-B [K03873]
102534719: C-C chemokine receptor type 5 [K04180]
CXCR4 (102542727): C-X-C chemokine receptor type 4 [K04189]
GNG12 (107033627): guanine nucleotide-binding protein G(I)/G(S)/G(O) subunit gamma-12 [K04347]
GNG14 (107033717): putative guanine nucleotide-binding protein G(I)/G(S)/G(O) subunit gamma-14 [K04347]
PPP3CA (102525703): serine/threonine-protein phosphatase 2B catalytic subunit alpha isoform isoform X1 [K04348; EC 3.1.3.16]
PPP3CB (102540381): serine/threonine-protein phosphatase 2B catalytic subunit beta isoform isoform X3 [K04348; EC 3.1.3.16]
PPP3CC (102543544): serine/threonine-protein phosphatase 2B catalytic subunit gamma isoform isoform X2 [K04348; EC 3.1.3.16]
RAF1 (102543308): RAF proto-oncogene serine/threonine-protein kinase isoform X1 [K04366; EC 2.7.11.1]
MAP2K1 (102530118): dual specificity mitogen-activated protein kinase kinase 1 [K04368; EC 2.7.12.2]
MAP2K2 (102534668): dual specificity mitogen-activated protein kinase kinase 2 [K04369; EC 2.7.12.2]
MAPK1 (102528720): mitogen-activated protein kinase 1 [K04371; EC 2.7.11.24]
MAPK3 (102536713): mitogen-activated protein kinase 3 [K04371; EC 2.7.11.24]
FOS (102533186): proto-oncogene c-Fos [K04379]
FASLG (102536116): tumor necrosis factor ligand superfamily member 6 [K04389]
FAS (102535267): tumor necrosis factor receptor superfamily member 6 isoform X1 [K04390]
RAC1 (102543993): ras-related C3 botulinum toxin substrate 1 isoform X1 [K04392]
CASP8 (102542071): caspase-8 [K04398; EC 3.4.22.61]
CASP9 (116282869): caspase-9-like [K04399; EC 3.4.22.62]
TAB1 (102530894): TGF-beta-activated kinase 1 and MAP3K7-binding protein 1 [K04403]
TAB2 (102534039): TGF-beta-activated kinase 1 and MAP3K7-binding protein 2 isoform X1 [K04404]
PAK1 (102543166): serine/threonine-protein kinase PAK 1 [K04409; EC 2.7.11.1]
PAK2 (102537616): serine/threonine-protein kinase PAK 2 [K04410; EC 2.7.11.1]
MAP3K7 (102534059): mitogen-activated protein kinase kinase kinase 7 isoform X1 [K04427; EC 2.7.11.25]
MAP2K7 (102525041): dual specificity mitogen-activated protein kinase kinase 7 isoform X1 [K04431; EC 2.7.12.2]
MAP2K3 (102530139): dual specificity mitogen-activated protein kinase kinase 3 isoform X2 [K04432; EC 2.7.12.2]
MAP2K6 (102545165): dual specificity mitogen-activated protein kinase kinase 6 [K04433; EC 2.7.12.2]
CRKL (102533491): crk-like protein [K04438]
CRK (102539935): adapter molecule crk isoform X1 [K04438]
MAPK8 (102528221): mitogen-activated protein kinase 8 isoform X1 [K04440; EC 2.7.11.24]
MAPK10 (102539859): mitogen-activated protein kinase 10 [K04440; EC 2.7.11.24]
MAPK9 (102543430): mitogen-activated protein kinase 9 isoform X1 [K04440; EC 2.7.11.24]
MAPK12 (102525219): mitogen-activated protein kinase 12 isoform X7 [K04441; EC 2.7.11.24]
MAPK11 (102531650): mitogen-activated protein kinase 11 isoform X1 [K04441; EC 2.7.11.24]
MAPK14 (102540698): mitogen-activated protein kinase 14 [K04441; EC 2.7.11.24]
MAPK13 (102541290): mitogen-activated protein kinase 13 isoform X1 [K04441; EC 2.7.11.24]
NFATC1 (102543250): LOW QUALITY PROTEIN: nuclear factor of activated T-cells, cytoplasmic 1 [K04446]
JUN (102541687): LOW QUALITY PROTEIN: transcription factor AP-1 [K04448]
AKT1 (102526860): RAC-alpha serine/threonine-protein kinase isoform X1 [K04456; EC 2.7.11.1]
AKT3 (102542031): RAC-gamma serine/threonine-protein kinase isoform X1 [K04456; EC 2.7.11.1]
AKT2 (102546009): RAC-beta serine/threonine-protein kinase isoform X1 [K04456; EC 2.7.11.1]
CHUK (102534431): LOW QUALITY PROTEIN: inhibitor of nuclear factor kappa-B kinase subunit alpha [K04467; EC 2.7.11.10]
GNAO1 (102532808): guanine nucleotide-binding protein G(o) subunit alpha isoform X1 [K04534]
GNB1 (102537006): guanine nucleotide-binding protein G(I)/G(S)/G(T) subunit beta-1 [K04536]
GNB2 (102534586): guanine nucleotide-binding protein G(I)/G(S)/G(T) subunit beta-2 [K04537]
GNB4 (102544072): guanine nucleotide-binding protein subunit beta-4 [K04538]
GNB5 (102533271): guanine nucleotide-binding protein subunit beta-5 isoform X1 [K04539]
GNG3 (102538024): guanine nucleotide-binding protein G(I)/G(S)/G(O) subunit gamma-3 [K04540]
GNG4 (102545167): guanine nucleotide-binding protein G(I)/G(S)/G(O) subunit gamma-4 [K04541]
GNG5 (102526370): guanine nucleotide-binding protein G(I)/G(S)/G(O) subunit gamma-5 [K04542]
GNG10 (116280345): guanine nucleotide-binding protein G(I)/G(S)/G(O) subunit gamma-10 [K04545]
GNG11 (102536904): guanine nucleotide-binding protein G(I)/G(S)/G(O) subunit gamma-11 [K04546]
GNG13 (102538587): guanine nucleotide-binding protein G(I)/G(S)/G(O) subunit gamma-13 [K04547]
GNGT1 (102537146): guanine nucleotide-binding protein G(T) subunit gamma-T1 [K04548]
GNGT2 (107034536): guanine nucleotide-binding protein G(I)/G(S)/G(O) subunit gamma-T2 isoform X1 [K04549]
BCL2L1 (102530957): bcl-2-like protein 1 isoform X1 [K04570]
GNAI3 (102525399): guanine nucleotide-binding protein G(i) subunit alpha [K04630]
GNAI2 (102541755): guanine nucleotide-binding protein G(i) subunit alpha-2 [K04630]
GNAI1 (102543440): guanine nucleotide-binding protein G(i) subunit alpha-1 isoform X1 [K04630]
102536841: guanine nucleotide-binding protein G(q) subunit alpha [K04634]
GNA11 (116276519): guanine nucleotide-binding protein subunit alpha-11 [K04635]
RPS6KB1 (102538050): ribosomal protein S6 kinase beta-1 isoform X1 [K04688; EC 2.7.11.1]
RPS6KB2 (102544969): ribosomal protein S6 kinase beta-2 [K04688; EC 2.7.11.1]
BID (102537080): BH3-interacting domain death agonist isoform X1 [K04726]
MYD88 (102538305): myeloid differentiation primary response protein MyD88 isoform X1 [K04729]
IRAK1 (102529835): interleukin-1 receptor-associated kinase 1 [K04730; EC 2.7.11.1]
IRAK4 (102544486): interleukin-1 receptor-associated kinase 4 [K04733; EC 2.7.11.1]
NFKBIA (102524630): NF-kappa-B inhibitor alpha [K04734]
RELA (102540197): transcription factor p65 isoform X1 [K04735]
ITPR1 (102535688): LOW QUALITY PROTEIN: inositol 1,4,5-trisphosphate receptor type 1 [K04958]
ITPR2 (102529461): inositol 1,4,5-trisphosphate receptor type 2 [K04959]
ITPR3 (102527986): inositol 1,4,5-trisphosphate receptor type 3 isoform X1 [K04960]
TNFRSF1B (102534204): tumor necrosis factor receptor superfamily member 1B [K05141]
TBK1 (102530199): serine/threonine-protein kinase TBK1 isoform X1 [K05410; EC 2.7.11.10]
IRF3 (102536109): interferon regulatory factor 3 isoform X1 [K05411]
102539757: interferon alpha-1-like [K05414]
102540000: interferon alpha-6-like [K05414]
102544554: interferon alpha-1-like [K05414]
116280218: interferon alpha-1-like [K05414]
IFNB1 (102540243): interferon beta [K05415]
TAP1 (102535891): LOW QUALITY PROTEIN: antigen peptide transporter 1 [K05653; EC 7.4.2.14]
TAP2 (107033346): antigen peptide transporter 2 [K05654; EC 7.4.2.14]
PTK2 (102530388): focal adhesion kinase 1 isoform X1 [K05725; EC 2.7.10.2]
PAK3 (102544290): serine/threonine-protein kinase PAK 3 [K05733; EC 2.7.11.1]
PAK4 (102530768): serine/threonine-protein kinase PAK 4 [K05734; EC 2.7.11.1]
PAK6 (102540697): serine/threonine-protein kinase PAK 6 isoform X1 [K05735; EC 2.7.11.1]
PAK5 (102531142): serine/threonine-protein kinase PAK 5 [K05736; EC 2.7.11.1]
LIMK1 (102541353): LIM domain kinase 1 [K05743; EC 2.7.11.1]
LIMK2 (102531440): LIM domain kinase 2 isoform X1 [K05744; EC 2.7.11.1]
102532940: paxillin [K05760]
PXN (102545715): paxillin [K05760]
CFL1 (102532415): cofilin-1 [K05765]
CFL2 (102544170): cofilin-2 [K05765]
PLCG2 (102540897): 1-phosphatidylinositol 4,5-bisphosphate phosphodiesterase gamma-2 isoform X1 [K05859; EC 3.1.4.11]
CDC25C (102534342): M-phase inducer phosphatase 3 isoform X3 [K05867; EC 3.1.3.48]
CCNB1 (102533213): G2/mitotic-specific cyclin-B1 [K05868]
PTK2B (102535738): protein-tyrosine kinase 2-beta isoform X1 [K05871; EC 2.7.10.2]
PPP3R2 (102538751): calcineurin subunit B type 2 [K06268]
CD3D (102533755): T-cell surface glycoprotein CD3 delta chain [K06450]
CD3E (102542709): T-cell surface glycoprotein CD3 epsilon chain [K06451]
CD3G (102542471): T-cell surface glycoprotein CD3 gamma chain isoform X1 [K06452]
CD247 (102539187): T-cell surface glycoprotein CD3 zeta chain isoform X1 [K06453]
CD4 (102530125): T-cell surface glycoprotein CD4 [K06454]
WEE1 (102527647): wee1-like protein kinase isoform X1 [K06632; EC 2.7.11.1]
WEE2 (102529869): wee1-like protein kinase 2 [K06632; EC 2.7.11.1]
ATR (102527128): serine/threonine-protein kinase ATR [K06640; EC 2.7.11.1]
BST2 (116285107): LOW QUALITY PROTEIN: bone marrow stromal antigen 2 [K06731]
102531552: BOLA class I histocompatibility antigen, alpha chain BL3-7-like [K06751]
102541118: LOW QUALITY PROTEIN: H-2 class I histocompatibility antigen, Q9 alpha chain-like [K06751]
102541374: patr class I histocompatibility antigen, A-126 alpha chain-like isoform X1 [K06751]
102541718: patr class I histocompatibility antigen, B-2 alpha chain-like isoform X1 [K06751]
102542278: LOW QUALITY PROTEIN: class I histocompatibility antigen, Gogo-B*0102 alpha chain-like [K06751]
102542512: LOW QUALITY PROTEIN: popy Class I histocompatibility antigen, A-1 alpha chain-like [K06751]
102543520: BOLA class I histocompatibility antigen, alpha chain BL3-7-like isoform X1 [K06751]
102545610: LOW QUALITY PROTEIN: class I histocompatibility antigen, Gogo-C*0203 alpha chain-like [K06751]
102545865: saoe class I histocompatibility antigen, A alpha chain-like [K06751]
MTOR (102529880): LOW QUALITY PROTEIN: serine/threonine-protein kinase mTOR [K07203; EC 2.7.11.1]
IKBKB (102528824): inhibitor of nuclear factor kappa-B kinase subunit beta isoform X1 [K07209; EC 2.7.11.10]
IKBKG (102541871): NF-kappa-B essential modulator isoform X1 [K07210]
GNB3 (102530911): guanine nucleotide-binding protein G(I)/G(S)/G(T) subunit beta-3 isoform X2 [K07825]
GNG2 (102537024): guanine nucleotide-binding protein G(I)/G(S)/G(O) subunit gamma-2 [K07826]
KRAS (102529990): GTPase KRas isoform X2 [K07827]
NRAS (102534785): GTPase NRas [K07828]
RAC2 (102541733): ras-related C3 botulinum toxin substrate 2 isoform X1 [K07860]
RAC3 (102545613): ras-related C3 botulinum toxin substrate 3 isoform X1 [K07861]
B2M (102539482): beta-2-microglobulin [K08055]
PDIA3 (102538048): protein disulfide-isomerase A3 [K08056; EC 5.3.4.1]
CALR (102540723): calreticulin [K08057]
TAPBP (102531196): TAP binding protein (tapasin) [K08058]
102534683: cytochrome c, testis-specific [K08738]
CYCS (102535382): cytochrome c [K08738]
TRAF5 (102527879): TNF receptor-associated factor 5 isoform X1 [K09849]
TLR2 (102525227): toll-like receptor 2 [K10159]
TLR4 (102529688): toll-like receptor 4 isoform X1 [K10160]
CUL4A (102530001): cullin-4A [K10609]
CUL4B (102543024): cullin-4B isoform X1 [K10609]
DDB1 (102525836): DNA damage-binding protein 1 [K10610]
RNF7 (107033403): RING-box protein 2 [K10611]
CUL5 (102526157): cullin-5 isoform X1 [K10612]
102533904: tripartite motif-containing protein 5-like [K10648; EC 2.3.2.27]
116278047: uncharacterized protein LOC116278047 [K10784]
116280840: LOW QUALITY PROTEIN: uncharacterized protein LOC116280840 [K10784]
DCAF1 (102526386): DDB1- and CUL4-associated factor 1 [K11789; EC 2.7.11.1]
AP1G2 (102535309): AP-1 complex subunit gamma-1 [K12391]
AP1G1 (102541928): AP-1 complex subunit gamma-1 [K12391]
AP1B1 (102525400): AP-1 complex subunit beta-1 [K12392]
AP1M2 (102539748): AP-1 complex subunit mu [K12393]
AP1M1 (102545675): AP-1 complex subunit mu [K12393]
AP1S1 (102529996): AP-1 complex subunit sigma 1/2 [K12394]
AP1S2 (102535486): AP-1 complex subunit sigma 1/2 [K12394]
AP1S3 (102543064): AP-1 complex subunit sigma-3 [K12395]
STING1 (102528957): stimulator of interferon genes protein [K12654]
BAK1 (102528494): bcl-2 homologous antagonist/killer isoform X1 [K14021]
NFATC2 (102541219): nuclear factor of activated T-cells, cytoplasmic 2 [K17332]
NFATC3 (102529936): nuclear factor of activated T-cells, cytoplasmic 3 [K17333]
NFATC4 (102544740): nuclear factor of activated T-cells, cytoplasmic 4 [K17334]
CGAS (102545127): cyclic GMP-AMP synthase [K17834; EC 2.7.7.86]
102529953: DNA dC->dU-editing enzyme APOBEC-3G [K18750; EC 3.5.4.-]
PRKCB (102526158): protein kinase C beta type isoform X1 [K19662; EC 2.7.11.13]
PRKCG (102542323): protein kinase C gamma type [K19663; EC 2.7.11.13]
CCNB2 (102525211): G2/mitotic-specific cyclin-B2 [K21770]
CCNB3 (102529728): LOW QUALITY PROTEIN: G2/mitotic-specific cyclin-B3 [K21771]
SAMHD1 (102545539): deoxynucleoside triphosphate triphosphohydrolase SAMHD1 isoform X1 [K22544; EC 3.1.5.-]
TAPBPL (102525130): tapasin-related protein [K28445]
